One subsystem of EMBL GEMs Microbacterium hydrocarbonoxydans SA35, a genome-scale metabolic model of Microbacterium hydrocarbonoxydans SA35: 52 reactions and 14 genes.
The model file names no subsystems; reactions are grouped by the subsystem or pathway that their identifiers have in BiGG, VMH, KEGG or MetaCyc, so a group may be only a fragment of its pathway.

1. Acyl-CoA dehydrogenase (butanoyl-CoA), EC 1.3.99.3
   Butanoyl-CoA + FAD <-> Crotonoyl-CoA + FADH2  (cytosol)
   Genes: WP_045256565.1

2. 3-hydroxyacyl-CoA dehydratase (3-hydroxybutanoyl-CoA), EC 4.2.1.55
   (S)-3-Hydroxybutanoyl-CoA <-> Crotonoyl-CoA + H2O  (cytosol)
   Genes: WP_045256664.1 or WP_045258065.1 or WP_045258487.1

3. Acyl-CoA dehydrogenase (hexanoyl-CoA), EC 1.3.99.3
   FAD + Hexanoyl-CoA (n-C6:0CoA) <-> FADH2 + Trans-Hex-2-enoyl-CoA  (cytosol)
   Genes: WP_045256565.1

4. 3-hydroxyacyl-CoA dehydratase (3-hydroxyhexanoyl-CoA), EC 4.2.1.74
   (S)-3-Hydroxyhexanoyl-CoA <-> H2O + Trans-Hex-2-enoyl-CoA  (cytosol)
   Genes: WP_045256664.1 or WP_045258045.1 or WP_045258065.1 or WP_045258487.1

5. Acyl-CoA dehydrogenase (octanoyl-CoA), EC 1.3.99.3
   FAD + Octanoyl-CoA (n-C8:0CoA) <-> FADH2 + Trans-Oct-2-enoyl-CoA  (cytosol)
   Genes: WP_045256565.1

6. 3-hydroxyacyl-CoA dehydratase (3-hydroxyoctanoyl-CoA), EC 4.2.1.74
   (S)-3-Hydroxyoctanoyl-CoA <-> H2O + Trans-Oct-2-enoyl-CoA  (cytosol)
   Genes: WP_045256664.1 or WP_045258045.1 or WP_045258065.1 or WP_045258487.1

7. Acyl-CoA dehydrogenase (dodecanoyl-CoA), EC 1.3.99.3
   Dodecanoyl-CoA (n-C12:0CoA) + FAD -> Trans-Dodec-2-enoyl-CoA + FADH2  (cytosol)
   Genes: WP_045256565.1

8. 3-hydroxyacyl-CoA dehydratase (3-hydroxydodecanoyl-CoA), EC 4.2.1.74
   (S)-3-Hydroxydodecanoyl-CoA <-> Trans-Dodec-2-enoyl-CoA + H2O  (cytosol)
   Genes: WP_045256664.1 or WP_045258065.1 or WP_045258487.1

9. Acyl-CoA dehydrogenase (tetradecanoyl-CoA), EC 1.3.99.3
   FAD + Tetradecanoyl-CoA (n-C14:0CoA) <-> FADH2 + Trans-Tetradec-2-enoyl-CoA  (cytosol)
   Genes: WP_045256565.1

10. 3-cis-2-trans-enoyl-CoA isomerase, EC 5.3.3.8
   Tetradecenoyl-CoA (n-C14:1CoA) <-> Trans-Tetradec-2-enoyl-CoA  (cytosol)
   Genes: WP_045258065.1

11. 3-hydroxyacyl-CoA dehydratase (3-hydroxytetradecanoyl-CoA), EC 4.2.1.74
   (S)-3-Hydroxytetradecanoyl-CoA <-> H2O + Trans-Tetradec-2-enoyl-CoA  (cytosol)
   Genes: WP_045256664.1 or WP_045258045.1 or WP_045258065.1 or WP_045258487.1

12. Acyl-CoA dehydrogenase (octadecanoyl-CoA)
   FAD + Stearoyl-CoA (n-C18:0CoA) <-> FADH2 + Trans-Octadec-2-enoyl-CoA  (cytosol)
   Genes: WP_045256565.1

13. 3-cis-2-trans-enoyl-CoA isomerase, EC 5.3.3.8
   Octadecenoyl-CoA (n-C18:1CoA) <-> Trans-Octadec-2-enoyl-CoA  (cytosol)
   Genes: WP_045258065.1

14. 3-hydroxyacyl-CoA dehydratase (3-hydroxyoctadecanoyl-CoA), EC 4.2.1.134
   (S)-3-Hydroxyoctadecanoyl-CoA <-> H2O + Trans-Octadec-2-enoyl-CoA  (cytosol)
   Genes: WP_045258065.1 or WP_045258487.1

15. 3-cis-2-trans-enoyl-CoA isomerase, EC 5.3.3.8
   Hexadecenoyl-CoA (n-C16:1CoA) <-> Trans-Hexadec-2-enoyl-CoA  (cytosol)
   Genes: WP_045258065.1

16. Acyl-CoA dehydrogenase (hexadecanoyl-CoA), EC 1.3.99.3
   FAD + Palmitoyl-CoA (n-C16:0CoA) <-> FADH2 + Trans-Hexadec-2-enoyl-CoA  (cytosol)
   Genes: WP_045256565.1

17. 3-hydroxyacyl-CoA dehydratase (3-hydroxyhexadecanoyl-CoA), EC 4.2.1.74
   (S)-3-Hydroxyhexadecanoyl-CoA <-> H2O + Trans-Hexadec-2-enoyl-CoA  (cytosol)
   Genes: WP_045256664.1 or WP_045258045.1 or WP_045258065.1 or WP_045258487.1

18. Acetyl-CoA C-acetyltransferase, EC 2.3.1.9
   2 Acetyl-CoA <-> Acetoacetyl-CoA + CoA  (cytosol)
   Genes: WP_045256559.1 or WP_045258173.1 or WP_045258488.1 or WP_045258761.1

19. 3-hydroxyacyl-CoA dehydrogenase (acetoacetyl-CoA), EC 1.1.1.35
   Acetoacetyl-CoA + H+ + NADH <-> (S)-3-Hydroxybutanoyl-CoA + NAD+  (cytosol)
   Genes: WP_045258487.1 or WP_082062174.1

20. 3-hydroxyacyl-CoA dehydrogenase (acetoacetyl-CoA), EC 1.1.1.35
   (S)-3-Hydroxybutanoyl-CoA + NAD+ -> Acetoacetyl-CoA + H+ + NADH  (cytosol)
   Genes: WP_045257463.1 or WP_045258487.1

21. 3-ketoacyl-CoA thiolase, EC 2.3.1.9
   Acetoacetyl-CoA + CoA -> 2 Acetyl-CoA  (cytosol)
   Genes: WP_045258488.1

22. Acetyl-CoA C-acyltransferase (butanoyl-CoA) (r), EC 2.3.1.9
   Acetyl-CoA + Butanoyl-CoA <-> 3-Oxohexanoyl-CoA + CoA  (cytosol)
   Genes: WP_045256559.1 or WP_045258488.1

23. 3-hydroxyacyl-CoA dehydrogenase (3-oxohexanoyl-CoA), EC 1.1.1.35
   3-Oxohexanoyl-CoA + H+ + NADH <-> (S)-3-Hydroxyhexanoyl-CoA + NAD+  (cytosol)
   Genes: WP_045258487.1 or WP_082062174.1

24. 3-hydroxyacyl-CoA dehydrogenase (3-oxohexanoyl-CoA), EC 1.1.1.35
   (S)-3-Hydroxyhexanoyl-CoA + NAD+ -> 3-Oxohexanoyl-CoA + H+ + NADH  (cytosol)
   Genes: WP_045257463.1 or WP_045258487.1

25. Acetyl-CoA C-acyltransferase (hexanoyl-CoA) (r), EC 2.3.1.9
   Acetyl-CoA + Hexanoyl-CoA (n-C6:0CoA) <-> 3-Oxooctanoyl-CoA + CoA  (cytosol)
   Genes: WP_045256559.1 or WP_045258488.1

26. 3-hydroxyacyl-CoA dehydrogenase (3-oxooctanoyl-CoA), EC 1.1.1.35
   3-Oxooctanoyl-CoA + H+ + NADH <-> (S)-3-Hydroxyoctanoyl-CoA + NAD+  (cytosol)
   Genes: WP_045258487.1 or WP_082062174.1

27. 3-hydroxyacyl-CoA dehydrogenase (3-oxooctanoyl-CoA), EC 1.1.1.35
   (S)-3-Hydroxyoctanoyl-CoA + NAD+ -> 3-Oxooctanoyl-CoA + H+ + NADH  (cytosol)
   Genes: WP_045257463.1 or WP_045258487.1

28. Acetyl-CoA C-acyltransferase (octanoyl-CoA) (r), EC 2.3.1.9
   Acetyl-CoA + Octanoyl-CoA (n-C8:0CoA) <-> 3-Oxodecanoyl-CoA + CoA  (cytosol)
   Genes: WP_045256559.1 or WP_045258488.1

29. 3-hydroxyacyl-CoA dehydrogenase (3-oxodecanoyl-CoA), EC 1.1.1.35
   3-Oxodecanoyl-CoA + H+ + NADH <-> (S)-3-Hydroxydecanoyl-CoA + NAD+  (cytosol)
   Genes: WP_045258487.1 or WP_082062174.1

30. 3-hydroxyacyl-CoA dehydratase (3-hydroxydecanoyl-CoA), EC 4.2.1.74
   (S)-3-Hydroxydecanoyl-CoA <-> Trans-Dec-2-enoyl-CoA + H2O  (cytosol)
   Genes: WP_045256664.1 or WP_045258045.1 or WP_045258065.1 or WP_045258487.1

31. Acyl-CoA dehydrogenase (decanoyl-CoA), EC 1.3.99.3
   Decanoyl-CoA (n-C10:0CoA) + FAD <-> Trans-Dec-2-enoyl-CoA + FADH2  (cytosol)
   Genes: WP_045256565.1

32. 3-hydroxyacyl-CoA dehydrogenase (3-oxodecanoyl-CoA), EC 1.1.1.35
   (S)-3-Hydroxydecanoyl-CoA + NAD+ -> 3-Oxodecanoyl-CoA + H+ + NADH  (cytosol)
   Genes: WP_045257463.1 or WP_045258487.1

33. Acetyl-CoA C-acyltransferase (dodecanoyl-CoA) (r), EC 2.3.1.9
   Acetyl-CoA + Dodecanoyl-CoA (n-C12:0CoA) <-> 3-Oxotetradecanoyl-CoA + CoA  (cytosol)
   Genes: WP_045256559.1 or WP_045258488.1

34. 3-hydroxyacyl-CoA dehydrogenase (3-oxotetradecanoyl-CoA), EC 1.1.1.35
   3-Oxotetradecanoyl-CoA + H+ + NADH <-> (S)-3-Hydroxytetradecanoyl-CoA + NAD+  (cytosol)
   Genes: WP_045258487.1 or WP_082062174.1

35. 3-hydroxyacyl-CoA dehydrogenase (3-oxotetradecanoyl-CoA), EC 1.1.1.35
   (S)-3-Hydroxytetradecanoyl-CoA + NAD+ -> 3-Oxotetradecanoyl-CoA + H+ + NADH  (cytosol)
   Genes: WP_045257463.1 or WP_045258487.1

36. Acetyl-CoA C-acyltransferase (tetradecanoyl-CoA) (r), EC 2.3.1.9
   Acetyl-CoA + Tetradecanoyl-CoA (n-C14:0CoA) <-> 3-Oxohexadecanoyl-CoA + CoA  (cytosol)
   Genes: WP_045256559.1 or WP_045258488.1

37. 3-hydroxyacyl-CoA dehydrogenase (3-oxohexadecanoyl-CoA), EC 1.1.1.35
   3-Oxohexadecanoyl-CoA + H+ + NADH <-> (S)-3-Hydroxyhexadecanoyl-CoA + NAD+  (cytosol)
   Genes: WP_045258487.1 or WP_082062174.1

38. 3-hydroxyacyl-CoA dehydrogenase (3-oxohexadecanoyl-CoA), EC 1.1.1.35
   (S)-3-Hydroxyhexadecanoyl-CoA + NAD+ -> 3-Oxohexadecanoyl-CoA + H+ + NADH  (cytosol)
   Genes: WP_045257463.1 or WP_045258487.1

39. Acetyl-CoA acyltransferase (hexadecanoyl-CoA), (r)
   3-Oxooctadecanoyl-CoA + CoA <-> Acetyl-CoA + Palmitoyl-CoA (n-C16:0CoA)  (cytosol)
   Genes: WP_045256559.1 or WP_045258488.1

40. Acetyl-CoA carboxylase, EC 6.4.1.2
   Acetyl-CoA + ATP + Bicarbonate -> ADP + H+ + Malonyl-CoA + Phosphate  (cytosol)

41. Malonyl-CoA-ACP transacylase, EC 2.3.1.86
   Acyl carrier protein + Malonyl-CoA <-> CoA + Malonyl-[acyl-carrier protein]  (cytosol)
   Genes: WP_045258436.1

42. Fatty acid biosynthesis (n-C14:0)
   Acetoacetyl-ACP + 17 H+ + 5 Malonyl-[acyl-carrier protein] + 12 NADPH -> 5 Acyl carrier protein + 5 CO2 + 6 H2O + Myristoyl-ACP (n-C14:0ACP) + 12 NADP+  (cytosol)

43. Acetyl-CoA ACP transacylase, EC 2.3.1.86
   Acyl carrier protein + Acetyl-CoA <-> Acetyl-ACP + CoA  (cytosol)
   Genes: WP_045258433.1

44. Beta-ketoacyl-ACP synthase, EC 2.3.1.86
   Acetyl-ACP + H+ + Malonyl-[acyl-carrier protein] -> Acyl carrier protein + Acetoacetyl-ACP + CO2  (cytosol)
   Genes: WP_045258433.1

45. Beta-ketoacyl-ACP synthase (2), EC 2.3.1.180
   Acetyl-CoA + H+ + Malonyl-[acyl-carrier protein] -> Acetoacetyl-ACP + CO2 + CoA  (cytosol)
   Genes: WP_045258433.1

46. 3-hydroxy-myristoyl-ACP synthesis
   Dodecanoyl-ACP (n-C12:0ACP) + 2 H+ + Malonyl-[acyl-carrier protein] + NADPH -> (R)-3-Hydroxytetradecanoyl-[acyl-carrier protein] + Acyl carrier protein + CO2 + NADP+  (cytosol)
   Genes: WP_045256757.1 and WP_045258433.1

47. Malonyl-ACP decarboxylase, EC 4.1.1.87
   H+ + Malonyl-[acyl-carrier protein] -> Acetyl-ACP + CO2  (cytosol)
   Genes: WP_045258433.1

48. Acetyl-CoA C-acyltransferase (decanoyl-CoA) (r), EC 2.3.1.9
   3-Oxododecanoyl-CoA + CoA -> Acetyl-CoA + Decanoyl-CoA (n-C10:0CoA)  (cytosol)
   Genes: WP_045256559.1 or WP_045258488.1

49. 3-hydroxyacyl-CoA dehydrogenase (3-oxododecanoyl-CoA), EC 1.1.1.35
   3-Oxododecanoyl-CoA + H+ + NADH <-> (S)-3-Hydroxydodecanoyl-CoA + NAD+  (cytosol)
   Genes: WP_045258487.1 or WP_082062174.1

50. 3-hydroxyacyl-CoA dehydrogenase (3-oxododecanoyl-CoA), EC 1.1.1.35
   (S)-3-Hydroxydodecanoyl-CoA + NAD+ -> 3-Oxododecanoyl-CoA + H+ + NADH  (cytosol)
   Genes: WP_045257463.1 or WP_045258487.1

51. 3-hydroxyacyl-CoA dehydrogenase (3-oxooctadecanoyl-CoA), peroxisomal, EC 1.1.1.35
   3-Oxooctadecanoyl-CoA + H+ + NADH <-> (S)-3-Hydroxyoctadecanoyl-CoA + NAD+  (cytosol)
   Genes: WP_045258487.1 or WP_082062174.1

52. 3-hydroxyacyl-CoA dehydrogenase (3-oxooctadecanoyl-CoA), EC 1.1.1.35
   (S)-3-Hydroxyoctadecanoyl-CoA + NAD+ -> 3-Oxooctadecanoyl-CoA + H+ + NADH  (cytosol)
   Genes: WP_045258487.1

Subsystem: Membrane Lipid Metabolism